D-Amino acid metabolism - Vreelandella piezotolerans
KEGG pathway hpiz00470
Organism: Vreelandella piezotolerans (Prokaryotes > Bacteria > other Gammaproteobacteria > Vreelandella)
Projected from a reference pathway through KEGG orthologs, so not all of it need apply to this organism.
Class: Metabolism > Metabolism of other amino acids

## Reactions
  L-Arginine <=> D-Arginine (R00567, EC 5.1.1.10). Catalysed by amino-acid racemase: GYM47_03435.
  L-Alanine <=> D-Alanine (R00401, EC 5.1.1.1). Catalysed by alanine racemase: alr (GYM47_13355).
  D-Alanine => D-Alanyl-D-alanine. ATP + 2 D-Alanine <=> ADP + Orthophosphate + D-Alanyl-D-alanine (R01150, EC 6.3.2.4). Catalysed by D-alanine-D-alanine ligase: GYM47_10535.
  L-Glutamine <=> D-Glutamine (R00579, EC 5.1.1.10). Catalysed by amino-acid racemase: GYM47_03435.
  D-Glutamine => D-Glutamate. D-Glutamine + H2O <=> D-Glutamate + Ammonia (R01579, EC 3.5.1.2). Catalysed by glutaminase: GYM47_07135.
  D-Glutamate => UDP-N-acetylmuramoyl-L-alanyl-D-glutamate. ATP + UDP-N-acetylmuramoyl-L-alanine + D-Glutamate <=> ADP + Orthophosphate + UDP-N-acetylmuramoyl-L-alanyl-D-glutamate (R02783, EC 6.3.2.9). Catalysed by UDP-N-acetylmuramoylalanine--D-glutamate ligase: GYM47_10555.
  L-Glutamate <=> D-Glutamate (R00260, EC 5.1.1.3). Catalysed by glutamate racemase: GYM47_05370.
  L-Serine <=> D-Serine (R00589, EC 5.1.1.10). Catalysed by amino-acid racemase: GYM47_03435.
  L-Ornithine <=> D-Ornithine (R00672, EC 5.1.1.10). Catalysed by amino-acid racemase: GYM47_03435.
  D-Phenylalanine => Phenylpyruvate. D-Phenylalanine + H2O + Quinone <=> Phenylpyruvate + Ammonia + Hydroquinone (R01374, EC 1.4.5.1). Catalysed by D-amino-acid dehydrogenase: GYM47_15880.
  L-Cysteine <=> D-Cysteine (R00903, EC 5.1.1.10). Catalysed by amino-acid racemase: GYM47_03435.
  LL-2,6-Diaminoheptanedioate <=> meso-2,6-Diaminoheptanedioate (R02735, EC 5.1.1.7). Catalysed by diaminopimelate epimerase: dapF (GYM47_17150).
  meso-2,6-Diaminoheptanedioate => L-Lysine. meso-2,6-Diaminoheptanedioate <=> L-Lysine + CO2 (R00451, EC 4.1.1.20). Catalysed by diaminopimelate decarboxylase: GYM47_13055, lysA (GYM47_17155).
  L-Lysine <=> D-Lysine (R00460, EC 5.1.1.10). Catalysed by amino-acid racemase: GYM47_03435.
